Butanoate metabolism in Paenibacillus hemerocallicola

Class: Lipid metabolism. Proteins placed by automatic annotation (unreviewed entries).

Other members. Genes: FE784_24050 (A0A5C4T3N7), FE784_12415 (A0A5C4TAN9)
